Pathway: Cytokine-cytokine receptor interaction - Athene cunicularia (burrowing owl)
KEGG pathway acun04060
Organism: Athene cunicularia (burrowing owl) (Eukaryotes > Animals > Birds > Strigiformes)
Derived from the reference map by orthology, which does not show that the pathway is active here.
Only part of this genome's gene assignments is listed here.
Class: Environmental Information Processing > Signaling molecules and interaction

Cytokines are soluble extracellular proteins or glycoproteins that are crucial intercellular regulators and mobilizers of cells engaged in innate as well as adaptive inflammatory host defenses, cell growth, differentiation, cell death, angiogenesis, and development and repair processes aimed at the restoration of homeostasis. Cytokines are released by various cells in the body, usually in response to an activating stimulus, and they induce responses through binding to specific receptors on the cell surface of target cells. Cytokines can be grouped by structure into different families and their receptors can likewise be grouped.

## Interactions and regulation (reference wiring, genes placed by orthology)
  Key: -> activation, -| inhibition, => induced expression, =| repressed expression, --- binding, -+- dissociation, ..> indirect effect, -/- lost interaction, ... state change.
  IL6 -> IL6ST
  IFNK/113490068 [IFNA] -> the complex of IFNAR2 + IFNAR1
  113489706 [CCL19] -> ACKR4; CCR7
  113489874 [CCL21] -> ACKR4; CCR7
  113487139 [CCL4]/113487141 [CCL4] -> 113477316 [CCR5]/113477317 [CCR5]
  113479570 [IL8]/113479571 [IL8]/113479572 [IL8] -> 113482287 [CXCR2]
  IL4 -> the complex of IL4R + IL2RG
  113476147 [IL7] -> the complex of IL7R + IL2RG
  IL12A/IL12B -> the complex of IL12RB2 + IL12RB1
  IFNG -> the complex of IFNGR2 + IFNGR1
  FASLG -> 113481795 [TNFRSF6]
  TGFB2 is linked to the complex of TGFBR1 + TGFBR2/113482298 [TGFBR2] (relation type not given)
  TGFB3 is linked to the complex of TGFBR1 + TGFBR2/113482298 [TGFBR2] and TGFBR2/113482298 [TGFBR2] (relation type not given)
  GDF15 is linked to TGFBR2/113482298 [TGFBR2] (relation type not given)
  BMP2/113481610 [BMP2] -> the complex of BMPR1A + ACVR2A; the complex of BMPR1A + ACVR2B; the complex of BMPR1A + BMPR2; the complex of ACVR2A + BMPR1B; the complex of BMPR1B + ACVR2B; the complex of BMPR2 + BMPR1B
  GDF5 -> the complex of BMPR1A + ACVR2A; the complex of BMPR1A + ACVR2B; the complex of BMPR1A + BMPR2; the complex of ACVR2A + BMPR1B; the complex of BMPR1B + ACVR2B; the complex of BMPR2 + BMPR1B
  113485145 [IL9] -> the complex of 113485922 [IL9R] + IL2RG
  IL15 -> the complex of IL2RG + IL2RB
  IL21 -> the complex of IL21R + IL2RG
  113488139 [IL1B] -> the complex of IL1RAP + IL1R1; IL1R2
  TNFSF10 -> 113488038 [TNFRSF10A_B]
  GDF2 is linked to ACVR2A and BMPR2 (relation type not given)
  BMP10 is linked to ACVR2A and BMPR2 (relation type not given)
  INHA is linked to ACVR2A and ACVR2B (relation type not given)
  BMP3 is linked to ACVR2B (relation type not given)
  GDF7 -> the complex of BMPR1A + ACVR2A; the complex of BMPR1A + ACVR2B; the complex of BMPR1A + BMPR2; the complex of ACVR2A + BMPR1B; the complex of BMPR1B + ACVR2B; the complex of BMPR2 + BMPR1B
  BMP15 -> the complex of BMPR2 + BMPR1B
  113479654 [CXCL13]/113479774 [CXCL13] -> CXCR5
  CXCL12 -> CXCR4; ACKR3
  CLCF1 -> the complex of CNTFR + 113489636 [LIFR] + IL6ST
  CNTF -> the complex of CNTFR + 113489636 [LIFR] + IL6ST
  LIF -> the complex of 113489636 [LIFR] + IL6ST
  IL18 -> the complex of IL18RAP + IL18R1
  EDA -> EDAR
  EDA -> EDA2R
  NGF -> NGFR
  GDF10 is linked to the complex of ACVR1B + ACVR2A (relation type not given)
  113485358 [IL5] -> IL5RA
  IL4 -> IL4R; the complex of IL13RA1 + IL4R; the complex of IL4R + IL13RA2
  IL17A -> IL17RA
  TNFSF11 -> TNFRSF11B; TNFRSF11A
  TNFSF8 -> TNFRSF8
  INHBA is linked to the complex of ACVR1B + ACVR2A and the complex of ACVR1B + ACVR2B (relation type not given)
  INHBB is linked to the complex of ACVR1B + ACVR2A, the complex of ACVR1B + ACVR2B, the complex of ACVR1C + ACVR2A and the complex of ACVR1C + ACVR2B (relation type not given)
  GDF1 is linked to the complex of ACVR1B + ACVR2A, the complex of ACVR1B + ACVR2B, the complex of ACVR1C + ACVR2A and the complex of ACVR1C + ACVR2B (relation type not given)
  NODAL is linked to the complex of ACVR1B + ACVR2A, the complex of ACVR1B + ACVR2B, the complex of ACVR1C + ACVR2A and the complex of ACVR1C + ACVR2B (relation type not given)
  MSTN -> the complex of TGFBR1 + ACVR2B; the complex of ACVR1B + ACVR2B
  BMP5 -> the complex of ACVR2A + ACVR1; the complex of ACVR1 + ACVR2B; the complex of BMPR2 + ACVR1; the complex of BMPR1A + ACVR2A; the complex of BMPR1A + ACVR2B; the complex of BMPR1A + BMPR2; the complex of BMPR1B + ACVR2A; the complex of BMPR1B + ACVR2B; the complex of BMPR2 + BMPR1B
  BMP6 -> the complex of ACVR2A + ACVR1; the complex of ACVR1 + ACVR2B; the complex of BMPR2 + ACVR1; the complex of BMPR1A + ACVR2A; the complex of BMPR1A + ACVR2B; the complex of BMPR1A + BMPR2; the complex of BMPR1B + ACVR2A; the complex of BMPR1B + ACVR2B; the complex of BMPR2 + BMPR1B
  BMP7 -> the complex of ACVR2A + ACVR1; the complex of ACVR1 + ACVR2B; the complex of BMPR2 + ACVR1; the complex of BMPR1A + ACVR2A; the complex of BMPR1A + ACVR2B; the complex of BMPR1A + BMPR2; the complex of BMPR1B + ACVR2A; the complex of BMPR1B + ACVR2B; the complex of BMPR2 + BMPR1B
  113488177 [BMP8] -> the complex of ACVR2A + ACVR1; the complex of ACVR1 + ACVR2B; the complex of BMPR2 + ACVR1; the complex of BMPR1A + ACVR2A; the complex of BMPR1A + ACVR2B; the complex of BMPR1A + BMPR2; the complex of BMPR1B + ACVR2A; the complex of BMPR1B + ACVR2B; the complex of BMPR2 + BMPR1B
  113479205 [XCL] -> XCR1
  IL10 -> the complex of IL10RB + 113488460 [IL10RA]
  113478343 [IL17F] -> IL17RA
  GDF9 is linked to the complex of ACVR1B + BMPR2 (relation type not given)
  CCL20 -> 113478369 [CCR6]
  113484471 [CX3CL1] -> CX3CR1
  113489170 [GH] -> GHR
  PRL -> PRLR
  THPO -> MPL
  113488793 [IL20] -> the complex of IL20RA + IL20RB; the complex of IL22RA1 + IL20RB
  IL22 -> the complex of IL10RB + IL22RA1
  IL16 -> CD4
  TNFSF13B -> TNFRSF17; TNFRSF13B; TNFRSF13C
  AMH is linked to ACVR1 and BMPR1A (relation type not given)
  113482083 [IFNL2_3] -> the complex of IL10RB + IFNLR1
  CSF1 -> CSF1R

## Genes
  NGF (113488901): beta-nerve growth factor [K02582]
  NGFR (113489238): tumor necrosis factor receptor superfamily member 16 [K02583]
  113480530: LOW QUALITY PROTEIN: tumor necrosis factor receptor superfamily member 1A-like [K03158]
  CD40LG (113480245): CD40 ligand [K03161]
  CCR4 (113477319): C-C chemokine receptor type 4 [K04179]
  113477316: C-C chemokine receptor type 5-like [K04180]
  113477317: C-C chemokine receptor type 2-like [K04180]
  113478369: C-C chemokine receptor type 6 [K04181]
  CCR7 (113489185): C-C chemokine receptor type 7 [K04182]
  113476916: C-C chemokine receptor type 8 [K04183]
  CCR9 (113476725): C-C chemokine receptor type 9 [K04184]
  ACKR4 (113476496): atypical chemokine receptor 4 [K04186]
  CXCR4 (113482188): C-X-C chemokine receptor type 4 [K04189]
  CXCR5 (113488598): C-X-C chemokine receptor type 5 [K04190]
  CXCR6 (113476259): C-X-C chemokine receptor type 6 [K04191]
  CX3CR1 (113476699): CX3C chemokine receptor 1 [K04192]
  XCR1 (113477104): XC chemokine receptor 1 [K04193]
  ACKR3 (113482384): C-X-C chemokine receptor type 7 (atypical chemokine receptor 3) [K04304]
  IL1R1 (113484904): interleukin-1 receptor type 1 [K04386]
  IL1R2 (113486165): interleukin 1 receptor type II [K04387]
  TGFBR2 (113477102): TGF-beta receptor type-2 [K04388; EC 2.7.11.30]
  113482298: TGF-beta receptor type-2-like isoform X1 [K04388; EC 2.7.11.30]
  FASLG (113483045): tumor necrosis factor ligand superfamily member 6 [K04389]
  113481795: tumor necrosis factor receptor superfamily member 6-like [K04390]
  113488139: interleukin-1 beta-like [K04519]
  BMP5 (113478803): bone morphogenetic protein 5 isoform X1 [K04663]
  GDF5 (113487553): growth/differentiation factor 5 isoform X1 [K04664]
  AMH (113489447): muellerian-inhibiting factor [K04665]
  NODAL (113488079): nodal homolog [K04666]
  INHBA (113477574): inhibin beta A chain [K04667]
  ACVR2A (113481999): activin receptor type-2A isoform X1 [K04670; EC 2.7.11.30]
  BMPR2 (113482567): bone morphogenetic protein receptor type-2 isoform X1 [K04671; EC 2.7.11.30]
  BMPR1A (113481895): bone morphogenetic protein receptor type-1A [K04673; EC 2.7.11.30]
  TGFBR1 (113476683): TGF-beta receptor type-1 [K04674; EC 2.7.11.30]
  ACVR1 (113482360): activin receptor type-1 isoform X1 [K04675; EC 2.7.11.30]
  IFNG (113491294): interferon gamma [K04687]
  TNFSF10 (113483422): tumor necrosis factor ligand superfamily member 10 [K04721]
  113488038: tumor necrosis factor receptor superfamily member 10A-like [K04722]
  IL1RAP (113483509): interleukin-1 receptor accessory protein isoform X1 [K04723]
  113482287: C-X-C chemokine receptor type 2-like [K05050]
  IL11RA (113489854): interleukin 11 receptor alpha [K05056]
  113489568: oncostatin M receptor [K05057]
  113489636: leukemia inhibitory factor receptor [K05058]
  CNTFR (113489884): ciliary neurotrophic factor receptor [K05059]
  IL6ST (113489579): interleukin 6 signal transducer [K05060]
  LEPR (113483167): leptin receptor [K05062]
  IL12RB1 (113489367): interleukin 12 receptor beta-1 [K05063]
  IL12RB2 (113483179): interleukin 12 receptor beta-2 [K05064]
  113482787: interleukin 23 receptor [K05065]
  113480646: granulocyte-macrophage colony-stimulating factor receptor subunit alpha-like [K05066]
  IL5RA (113484858): interleukin 5 receptor alpha [K05067]
  IL15RA (113475946): LOW QUALITY PROTEIN: interleukin-15 receptor subunit alpha [K05068]
  IL2RB (113475953): interleukin-2 receptor subunit beta [K05069]
  IL2RG (113479902): cytokine receptor common subunit gamma isoform X1 [K05070]
  IL4R (113485935): interleukin 4 receptor [K05071]
  IL7R (113489797): interleukin-7 receptor subunit alpha [K05072]
  113485922: interleukin 9 receptor [K05073]
  IL21R (113485936): interleukin 21 receptor [K05075]
  IL13RA1 (113480236): interleukin 13 receptor alpha-1 [K05076]
  IL13RA2 (113479964): interleukin 13 receptor alpha-2 [K05077]
  CRLF2 (113485804): thymic stromal-derived lymphopoietin receptor [K05078]
  GHR (113489859): growth hormone receptor [K05080]
  PRLR (113489687): prolactin receptor [K05081]
  MPL (113482834): thrombopoietin receptor [K05082]
  CSF1R (113485362): macrophage colony-stimulating factor 1 receptor isoform X1 [K05090; EC 2.7.10.1]
  IFNAR1 (113479018): interferon receptor 1 [K05130]
  IFNAR2 (113477658): interferon receptor 2 [K05131]
  IFNGR1 (113478368): interferon gamma receptor 1 [K05132]
  IFNGR2 (113477857): interferon gamma receptor 2 [K05133]
  113488460: interleukin 10 receptor alpha [K05134]
  IL10RB (113479022): interleukin 10 receptor beta [K05135]
  IL20RA (113478327): interleukin 20 receptor alpha [K05136]
  IL20RB (113485726): interleukin 20 receptor beta [K05137]
  IL22RA1 (113488268): interleukin 22 receptor alpha 1 [K05138]
  IFNLR1 (113488256): interferon lambda receptor 1 [K05140]
  TNFRSF1B (113487968): tumor necrosis factor receptor superfamily member 1B [K05141]
  TNFRSF4 (113487799): tumor necrosis factor receptor superfamily member 4 [K05142]
  TNFRSF8 (113487923): tumor necrosis factor receptor superfamily member 8 [K05145]
  TNFRSF9 (113488000): tumor necrosis factor receptor superfamily member 9 [K05146]
  TNFRSF11A (113477373): tumor necrosis factor receptor superfamily member 11A [K05147]
  TNFRSF11B (113477076): tumor necrosis factor receptor superfamily member 11B [K05148]
  TNFRSF13B (113485632): tumor necrosis factor receptor superfamily member 13B [K05150]
  TNFRSF13C (113491571): tumor necrosis factor receptor superfamily member 13C [K05151]
  TNFRSF14 (113487875): tumor necrosis factor receptor superfamily member 14 [K05152]
  TNFRSF17 (113485512): tumor necrosis factor receptor superfamily member 17 [K05153]
  TNFRSF18 (113487857): tumor necrosis factor receptor superfamily member 18 [K05154]
  TNFRSF19 (113484745): tumor necrosis factor receptor superfamily member 19 [K05155]
  RELT (113480833): tumor necrosis factor receptor superfamily member 19-like [K05156]
  TNFRSF21 (113478080): tumor necrosis factor receptor superfamily member 21 [K05157]
  EDAR (113482363): tumor necrosis factor receptor superfamily member EDAR [K05162]
  EDA2R (113480214): tumor necrosis factor receptor superfamily member 27 [K05163]
  IL17RA (113491372): interleukin 17 receptor A [K05164]
  IL33R (113478582): interleukin 1 receptor-like 1 [K05171]
  113485503: interleukin 1 receptor-like 2 [K05172]
  IL18R1 (113480059): interleukin 18 receptor 1 [K05173]
  IL18RAP (113478574): interleukin 18 receptor accessory protein [K05174]
  IL6 (113476314): interleukin-6 [K05405]
  IL12A (113483415): interleukin-12 subunit alpha [K05406]
  113490068: interferon kappa-like [K05414]
  IFNK (113490202): interferon kappa [K05414]
  LIF (113486277): leukemia inhibitory factor [K05419]
  CNTF (113481090): ciliary neurotrophic factor [K05420]
  CLCF1 (113490716): cardiotrophin-like cytokine factor 1 [K05421]
  IL12B (113485246): interleukin-12 subunit beta [K05425]
  113485358: interleukin-5-like [K05428]
  IL4 (113485357): interleukin-4 [K05430]
  113476147: uncharacterized protein LOC113476147 [K05431]
  113485145: uncharacterized protein LOC113485145 [K05432]
  IL15 (113490480): interleukin-15 isoform X1 [K05433]
  IL21 (113479458): interleukin-21 [K05434]
  113489170: somatotropin [K05438]
  PRL (113476487): prolactin [K05439]
  IL10 (113488871): interleukin-10 [K05443]
  IL22 (113491172): interleukin-22 [K05445]
  CSF1 (113489043): macrophage colony-stimulating factor 1 [K05453]
  TNFSF8 (113486568): tumor necrosis factor ligand superfamily member 8 [K05471]
  TNFSF11 (113480179): tumor necrosis factor ligand superfamily member 11 [K05473]
  TNFSF13B (113483853): tumor necrosis factor ligand superfamily member 13B [K05476]
  TNFSF15 (113486486): tumor necrosis factor ligand superfamily member 15 isoform X1 [K05478]
  EDA (113480206): ectodysplasin-A [K05480]
  IL18 (113488534): interleukin-18 [K05482]
  IL17A (113478399): interleukin-17A [K05489]
  IL17B (113485226): interleukin-17B isoform X1 [K05490]
  113478343: interleukin-17F-like [K05494]
  GDF1 (113489362): embryonic growth/differentiation factor 1 [K05495]
  BMP3 (113479768): bone morphogenetic protein 3 [K05496]
  MSTN (113482352): growth/differentiation factor 8 [K05497]
  BMP15 (113480085): bone morphogenetic protein 15 [K05498]
  INHA (113482419): inhibin alpha chain [K05500]
  GDF2 (113481604): growth/differentiation factor 2 [K05503]
  GDF15 (113489391): growth/differentiation factor 15 [K05504]
  113479205: cytokine SCM-1 beta-like [K05507]
  113484471: fractalkine-like [K05508]
  113489706: C-C motif chemokine 19-like isoform X1 [K05512]
  CD4 (113476745): T-cell surface glycoprotein CD4 [K06454]
  THPO (113483431): thrombopoietin [K06854]
  113479570: interleukin-8-like [K10030]
  113479571: interleukin-8-like [K10030]
  113479572: interleukin-8-like [K10030]
  CXCL12 (113481656): stromal cell-derived factor 1 [K10031]
  113479654: interleukin-8-like [K10032]
  113479774: interleukin-8-like [K10032]
  CXCL14 (113485324): C-X-C motif chemokine 14 [K10033]
  113487139: C-C motif chemokine 4 homolog [K12964]
  113487141: C-C motif chemokine 4-like [K12964]
  TGFB2 (113478516): transforming growth factor beta-2 proprotein [K13376]
  TGFB3 (113480465): transforming growth factor beta-3 proprotein [K13377]
  ACVR1B (113490984): activin receptor type-1B [K13567; EC 2.7.11.30]
  ACVR1C (113482005): activin receptor type-1C [K13568; EC 2.7.11.30]
  BMPR1B (113479504): bone morphogenetic protein receptor type-1B isoform X1 [K13578; EC 2.7.11.30]
  ACVR2B (113476614): activin receptor type-2B [K13596; EC 2.7.11.30]
  CCL20 (113483601): C-C motif chemokine 20 [K14625]
  113489874: C-C motif chemokine 21-like [K16062]
  BMP6 (113476050): bone morphogenetic protein 6 [K16620]
  BMP7 (113487550): bone morphogenetic protein 7 [K16621]
  113488177: bone morphogenetic protein 8A-like [K16622]
  GDF7 (113478919): growth/differentiation factor 7 [K20013]
  BMP2 (113477994): bone morphogenetic protein 2 [K21283]
  113481610: bone morphogenetic protein 7-like [K21283]
  IL16 (113484072): pro-interleukin-16 isoform X1 [K22628]
  IL31RA (113489906): interleukin 31 receptor subunit alpha [K22630]
  113488793: interleukin-20-like [K22667]
  113482083: interferon lambda-3-like [K22669]
  BMP10 (113488106): bone morphogenetic protein 10 [K22670]
  GDF9 (113485281): growth/differentiation factor 9 [K22673]
  GDF10 (113481544): growth/differentiation factor 10 [K22674]
  INHBB (113482447): LOW QUALITY PROTEIN: inhibin beta B chain [K22687]
  113490454: inhibin beta C chain-like [K22688]
  RELL1 (113479333): RELT-like protein [K26541]
  RELL2 (113485299): RELT-like protein [K26541]
